EMBL GEMs Gimesia maris DSM 8797: Lysine metabolism
Organism: Gimesia maris DSM 8797
17 reactions and 10 genes.
The model file names no subsystems; reactions are grouped by the subsystem or pathway that their identifiers have in BiGG, VMH, KEGG or MetaCyc, so a group may be only a fragment of its pathway.

- L-Lysine + O2 => CO2 + H+ + H2O + 5-Aminopentanamide in the cytosol. Lysine oxygenase (EC 1.13.12.2), no gene assigned.
- H2O + 5-Aminopentanamide => 5-Aminopentanoate + Ammonia in the cytosol. APENTAMAH (EC 3.5.1.30), encoded by GmarT_RS11915 [WP_002648195_1].
- 2-Oxoglutarate + 5-Aminopentanoate <=> L-Glutamate + 5-Oxopentanoate in the cytosol. 5-aminopentanoate:2-oxoglutarate aminotransferase (EC 2.6.1.48), encoded by GmarT_RS05135 [WP_002645974_1].
- L-Glutamate + 2 Oxoadipate <=> 2-Oxoglutarate + L 2 Aminoadipate in the cytosol. 2 aminoadipate transaminase (EC 2.6.1.39), no gene assigned.
- 2-Oxoglutarate + D-Lysine <=> D-Glutamate + 6-Amino-2-oxohexanoate in the cytosol. D Lysine2 oxoglutarate aminotransferase, no gene assigned.
- 6-Amino-2-oxohexanoate <=> H2O + Delta1-Piperideine-2-carboxylate in the cytosol. PPD2CSPp spontaneous cyclization reaction, no gene assigned.
- H+ + NADPH + Delta1-Piperideine-2-carboxylate => NADP+ + L-Pipecolate in the cytosol. L PipecolateNADP 2 oxidoreductase (EC 1.5.1.21), encoded by WP_002645631.1.
- O2 + L-Pipecolate => H+ + Hydrogen peroxide + 2,3,4,5-Tetrahydropyridine-2-carboxylate in the cytosol. L Pipecolateoxygen 1 6 oxidoreductase (EC 1.5.3.7), no gene assigned.
- H+ + H2O + 2,3,4,5-Tetrahydropyridine-2-carboxylate <=> L 2 Aminoadipate 6 semialdehyde in the cytosol. AAPSAS (EC 1.2.1.31, 1.4.1.18), no gene assigned.
- H2O + NAD+ + L 2 Aminoadipate 6 semialdehyde => 2 H+ + NADH + L 2 Aminoadipate in the cytosol. L-aminoadipate-semialdehyde dehydrogenase (NADH) (EC 1.2.1.31), encoded by amaB [WP_002646006_1].
- Pyruvate + D-Lysine <=> D-Alanine + 6-Amino-2-oxohexanoate in the cytosol. D Lysinepyruvate aminotransferase, no gene assigned.
- H2O + NAD+ + 5-Oxopentanoate => 2 H+ + NADH + Glutarate in the cytosol. Glutarate-semialdehyde:NAD+ oxidoreductase (EC 1.2.1.20), encoded by WP_002647310.1 or GmarT_RS09310 [WP_002649086_1] or GmarT_RS02485 [WP_002649150_1].
- ATP + CoA + Glutarate => ADP + Phosphate + Glutaryl-CoA in the cytosol. Glutaryl-CoA synthetase (EC 6.2.1.6), encoded by sucD [WP_002647580_1].
- FAD + H+ + Glutaryl-CoA => Crotonoyl-CoA + CO2 + FADH2 in the cytosol. Glutaryl-CoA dehydrogenase (citosol) (EC 1.3.99.7), no gene assigned.
- L-Lysine <=> D-Lysine in the cytosol. Lysine racemase (EC 5.1.1.9), no gene assigned.
- H+ + 2 Oxoadipate + Lipoamide => CO2 + S-Glutaryldihydrolipoamide in the cytosol. 2 Oxoadipatelipoamde 2 oxidoreductase decarboxylating and acceptor succinylating (EC 1.2.4.2), encoded by odhB [WP_002643787_1].
- CoA + S-Glutaryldihydrolipoamide => Dihydrolipoamide + Glutaryl-CoA in the cytosol. Glutaryl CoAdihydrolipoamide S succinyltransferase (EC 2.3.1.61), encoded by GmarT_RS19065 [WP_002649562_1].

Genes: WP_002645631.1, amaB, GmarT_RS11915, GmarT_RS05135, sucD, GmarT_RS19065, odhB, WP_002647310.1, GmarT_RS09310, GmarT_RS02485